Organism: Lotus japonicus
Source: MapMan bin assignment (MapMan store resource 543)

Genes assigned to this bin (1):
- lotjagi1g1v0590700

MapMan bin: Chromatin organisation > nucleosome remodeling > ISWI chromatin remodeling complexes > ISWI-CRA complex > component FHA
Identifier: 12.4.2.3.3
Parent bin: Chromatin organisation > nucleosome remodeling > ISWI chromatin remodeling complexes > ISWI-CRA complex
